Organism: Stappia taiwanensis. Proteins placed by automatic annotation (unreviewed entries).

Sub-pathway: (S)-malate from isocitrate
Step 2 of 2: malate synthase (EC 2.3.3.9). Genes: glcB (H1W37_04110, A0A838XP37)
  glyoxylate + acetyl-CoA + H2O = (S)-malate + CoA + H(+) [RHEA:18181]

Pathway: glyoxylate cycle (carbohydrate metabolism) in Stappia taiwanensis.
